Organism: Selaginella moellendorffii
Source: MapMan bin assignment (PLAZA 5.0)

Genes assigned to this bin (2):
- SMO367G0300
- SMO367G0872

MapMan bin: External stimuli response > salinity > SOS (Salt Overly Sensitive) signalling pathway > sodium:proton antiporter (SOS1)
Identifier: 26.6.1.2
Parent bin: External stimuli response > salinity > SOS (Salt Overly Sensitive) signalling pathway
